# Pinene, camphor and geraniol degradation - Psychrobacter cibarius
KEGG pathway pcia00907
Organism: Psychrobacter cibarius (Prokaryotes > Bacteria > other Gammaproteobacteria > Psychrobacter)
Derived from the reference map by orthology, which does not show that the pathway is active here.
Class: Metabolism > Metabolism of terpenoids and polyketides

Reactions
3-Hydroxy-3-(4-methylpent-3-en-1-yl)glutaryl-CoA => 7-Methyl-3-oxo-6-octenoyl-CoA. 3-Hydroxy-3-(4-methylpent-3-en-1-yl)glutaryl-CoA <=> 7-Methyl-3-oxo-6-octenoyl-CoA + Acetate (R08090, EC 4.1.3.4). Catalysed by hydroxymethylglutaryl-CoA lyase: Q6344_02035.
7-Methyl-3-oxo-6-octenoyl-CoA => 5-Methylhex-4-enoyl-CoA. 7-Methyl-3-oxo-6-octenoyl-CoA + CoA <=> 5-Methylhex-4-enoyl-CoA + Acetyl-CoA (R08091, EC 2.3.1.16). Catalysed by acetyl-CoA acyltransferase: fadA (Q6344_13040).
(2E)-5-Methylhexa-2,4-dienoyl-CoA => 3-Hydroxy-5-methylhex-4-enoyl-CoA. (2E)-5-Methylhexa-2,4-dienoyl-CoA + H2O <=> 3-Hydroxy-5-methylhex-4-enoyl-CoA (R08093, EC 4.2.1.17). Catalysed by 3-hydroxyacyl-CoA dehydrogenase / enoyl-CoA hydratase / 3-hydroxybutyryl-CoA epimerase: Q6344_08570; 3-hydroxyacyl-CoA dehydrogenase / enoyl-CoA hydratase / 3-hydroxybutyryl-CoA epimerase / enoyl-CoA isomerase: fadB (Q6344_13045).
3-Hydroxy-5-methylhex-4-enoyl-CoA => 5-Methyl-3-oxo-4-hexenoyl-CoA. 3-Hydroxy-5-methylhex-4-enoyl-CoA + NAD+ <=> 5-Methyl-3-oxo-4-hexenoyl-CoA + NADH + H+ (R08094, EC 1.1.1.35). Catalysed by 3-hydroxyacyl-CoA dehydrogenase / enoyl-CoA hydratase / 3-hydroxybutyryl-CoA epimerase: Q6344_08570; 3-hydroxyacyl-CoA dehydrogenase / enoyl-CoA hydratase / 3-hydroxybutyryl-CoA epimerase / enoyl-CoA isomerase: fadB.
5-Methyl-3-oxo-4-hexenoyl-CoA => 3-Methylcrotonyl-CoA. 5-Methyl-3-oxo-4-hexenoyl-CoA + CoA <=> 3-Methylcrotonyl-CoA + Acetyl-CoA (R08095, EC 2.3.1.16). Catalysed by acetyl-CoA acyltransferase: fadA.
cis-2-Methyl-5-isopropylhexa-2,5-dienoyl-CoA => 3-Hydroxy-2,6-dimethyl-5-methylene-heptanoyl-CoA. cis-2-Methyl-5-isopropylhexa-2,5-dienoyl-CoA + H2O <=> 3-Hydroxy-2,6-dimethyl-5-methylene-heptanoyl-CoA (R06411, EC 4.2.1.17). Catalysed by 3-hydroxyacyl-CoA dehydrogenase / enoyl-CoA hydratase / 3-hydroxybutyryl-CoA epimerase: Q6344_08570; 3-hydroxyacyl-CoA dehydrogenase / enoyl-CoA hydratase / 3-hydroxybutyryl-CoA epimerase / enoyl-CoA isomerase: fadB.
trans-2-Methyl-5-isopropylhexa-2,5-dienoyl-CoA => 3-Hydroxy-2,6-dimethyl-5-methylene-heptanoyl-CoA. trans-2-Methyl-5-isopropylhexa-2,5-dienoyl-CoA + H2O <=> 3-Hydroxy-2,6-dimethyl-5-methylene-heptanoyl-CoA (R06412, EC 4.2.1.17). Catalysed by 3-hydroxyacyl-CoA dehydrogenase / enoyl-CoA hydratase / 3-hydroxybutyryl-CoA epimerase: Q6344_08570; 3-hydroxyacyl-CoA dehydrogenase / enoyl-CoA hydratase / 3-hydroxybutyryl-CoA epimerase / enoyl-CoA isomerase: fadB.
